Pathway: Phosphotransferase system (PTS) - Sphingomonas aerolata
KEGG pathway saer02060
Organism: Sphingomonas aerolata (Prokaryotes > Bacteria > Alphaproteobacteria > Sphingomonas)
Derived from the reference map by orthology, which does not show that the pathway is active here.
Class: Environmental Information Processing > Membrane transport

Interactions and regulation (reference wiring, genes placed by orthology):
- Key: -> activation, -| inhibition, => induced expression, =| repressed expression, --- binding, -+- dissociation, ..> indirect effect, -/- lost interaction, ... state change.
- NEF64_10070 [ptsH] -> nagE; NEF64_10075 [manXa] (phosphorylation)
- NEF64_10075 [manXa] is linked to D-Mannose 6-phosphate (relation type not given)
- nagE is linked to N-Acetyl-D-glucosamine 6-phosphate (relation type not given)
- D-Mannose is linked to NEF64_10075 [manXa] (relation type not given)
- N-Acetyl-D-glucosamine is linked to nagE (relation type not given)
- Nitrogen is linked to NEF64_01375 [ptsN] (relation type not given)

Genes:
- NEF64_10070: HPr family phosphocarrier protein [K02784]
- nagE (NEF64_11665): N-acetylglucosamine-specific PTS transporter subunit IIBC [K02804; EC 2.7.1.193]
- NEF64_10075: PTS sugar transporter subunit IIA [K02793; EC 2.7.1.191]
- ptsP (NEF64_11660): phosphoenolpyruvate--protein phosphotransferase [K23993; EC 2.7.3.9, 2.7.1.202]
- ptsP (NEF64_17745): phosphoenolpyruvate--protein phosphotransferase [K08484; EC 2.7.3.9]
- NEF64_01375: PTS sugar transporter subunit IIA [K02806; EC 2.7.1.-]
